Amino Acid Metabolism in Chryseobacterium polytrichastri DSM 26899
Subsystem of EMBL GEMs Chryseobacterium polytrichastri DSM 26899, a genome-scale metabolic model of Chryseobacterium polytrichastri DSM 26899. It holds 4 reactions and 3 genes.
The model file names no subsystems; reactions are grouped by the subsystem or pathway that their identifiers have in BiGG, VMH, KEGG or MetaCyc, so a group may be only a fragment of its pathway.

- L-Alanine + H2O + NAD+ => H+ + NADH + Ammonium + Pyruvate in the cytosol. L-alanine dehydrogenase (EC 1.4.1.1), encoded by WP_073293724.1.
- ATP + CoA + 4-Hydroxyphenylacetate => AMP + Diphosphate + 4 Hydroxyphenylacetyl CoA C29H42N7O18P3S in the cytosol. Phenylacetate-CoA ligase (hydroxyphenylacetate) (EC 6.2.1.-), encoded by WP_083547275.1.
- ATP + CoA + Indole 3 acetate => AMP + Diphosphate + S-2-(indol-3-yl)acetyl-CoA in the cytosol. Phenylacetate-CoA ligase (indoleacetate), encoded by WP_083547275.1.
- L-Glutamate 5-semialdehyde + H2O + NAD+ => L-Glutamate + 2 H+ + NADH in the cytosol. PUTA3 (EC 1.2.1.88), encoded by WP_073293976.1.